AMP biosynthesis via salvage pathway in Trichinella britovi

Class: Purine metabolism. Proteins placed by automatic annotation (unreviewed entries).

Sub-pathway: AMP from adenosine
Step 1 of 1: adenosine kinase (EC 2.7.1.20). Genes: ADK2 (T03_17117, A0A0V1CAL1)
  adenosine + ATP = AMP + ADP + H(+) [RHEA:20824]
